N(7)-methylguanine-tRNA biosynthesis in Puccinia graminis f. sp. tritici

Class: tRNA modification. Proteins placed by automatic annotation (unreviewed entries).

Member: tRNA (guanine(46)-N(7))-methyltransferase (EC 2.1.1.33). Genes: TRM8_2 (PGT21_019590, A0A5B0LXZ7), TRM8_1 (PGT21_018210, A0A5B0PSN9)
  guanosine(46) in tRNA + S-adenosyl-L-methionine = N(7)-methylguanosine(46) in tRNA + S-adenosyl-L-homocysteine [RHEA:42708]
Other members. Genes: TRM82_2 (PGT21_017305, A0A5B0MV04), TRM82_1 (PGT21_015838, A0A5B0NIJ7)
